Glycine biosynthesis in Texcoconibacillus texcoconensis

Class: Amino-acid biosynthesis. Proteins placed by automatic annotation (unreviewed entries).

Sub-pathway: glycine from L-serine
Step 1 of 1: glycine hydroxymethyltransferase (EC 2.1.2.1). Genes: glyA (HNQ41_002276, A0A840QRJ6)
  (6R)-5,10-methylene-5,6,7,8-tetrahydrofolate + glycine + H2O = (6S)-5,6,7,8-tetrahydrofolate + L-serine [RHEA:15481]
